Pathway: Benzoate degradation - Qipengyuania soli
KEGG pathway qso00362
Organism: Qipengyuania soli (Prokaryotes > Bacteria > Alphaproteobacteria > Qipengyuania)
Derived from the reference map by orthology, which does not show that the pathway is active here.
Class: Metabolism > Xenobiotics biodegradation and metabolism

Reactions:
Cyclohexane-1-carboxylate => trans-4-Hydroxycyclohexanecarboxylate. Cyclohexane-1-carboxylate + 2 Reduced ferredoxin + Oxygen + 2 H+ <=> trans-4-Hydroxycyclohexanecarboxylate + 2 Oxidized ferredoxin + H2O (R13327, EC 1.14.15.40). Catalysed by 3-phenylpropionate/trans-cinnamate dioxygenase ferredoxin reductase component: IRL76_13370; ferredoxin, 2Fe-2S: IRL76_02060, IRL76_02650.
2-Hydroxymuconate <=> gamma-Oxalocrotonate (R03966, EC 5.3.2.6). Catalysed by 4-oxalocrotonate tautomerase: IRL76_11630.
3-Oxoadipyl-CoA => Succinyl-CoA + Acetyl-CoA. Succinyl-CoA + Acetyl-CoA <=> CoA + 3-Oxoadipyl-CoA (R00829, EC 2.3.1.16). Catalysed by acetyl-CoA acyltransferase: IRL76_01805, IRL76_13625.
3,4-Dihydroxybenzoate => 3-Carboxy-cis,cis-muconate. 3,4-Dihydroxybenzoate + Oxygen <=> 3-Carboxy-cis,cis-muconate (R01631, EC 1.13.11.3). Catalysed by protocatechuate 3,4-dioxygenase, beta subunit: IRL76_00245.
2-Carboxy-2,5-dihydro-5-oxofuran-2-acetate <=> 2-Oxo-2,3-dihydrofuran-5-acetate. 2-Carboxy-2,5-dihydro-5-oxofuran-2-acetate <=> 2-Oxo-2,3-dihydrofuran-5-acetate + CO2 (R03470, EC 4.1.1.44). Catalysed by 4-carboxymuconolactone decarboxylase: IRL76_13630.
3-Hydroxypimeloyl-CoA => 3-Oxopimeloyl-CoA. 3-Hydroxypimeloyl-CoA + NAD+ <=> 3-Oxopimeloyl-CoA + NADH + H+ (R05305, EC 1.1.1.35). Catalysed by 3-hydroxyacyl-CoA dehydrogenase: IRL76_09585.
3-Oxopimeloyl-CoA => Glutaryl-CoA. 3-Oxopimeloyl-CoA + CoA <=> Glutaryl-CoA + Acetyl-CoA (R05586, EC 2.3.1.16). Catalysed by acetyl-CoA acyltransferase: IRL76_01805, IRL76_13625.
Glutaryl-CoA => Crotonoyl-CoA. Glutaryl-CoA + Electron-transferring flavoprotein <=> Crotonoyl-CoA + Reduced electron-transferring flavoprotein + CO2 (R02488, EC 1.3.8.6). Catalysed by glutaryl-CoA dehydrogenase: IRL76_08985.
Crotonoyl-CoA => (S)-3-Hydroxybutanoyl-CoA. (S)-3-Hydroxybutanoyl-CoA <=> Crotonoyl-CoA + H2O (R03026, EC 4.2.1.17). Catalysed by enoyl-CoA hydratase: IRL76_00915.
(S)-3-Hydroxybutanoyl-CoA => Acetoacetyl-CoA. (S)-3-Hydroxybutanoyl-CoA + NADP+ <=> Acetoacetyl-CoA + NADPH + H+ (R01976, EC 1.1.1.157). Catalysed by 3-hydroxybutyryl-CoA dehydrogenase: IRL76_11850.
Acetoacetyl-CoA => Acetyl-CoA. 2 Acetyl-CoA <=> CoA + Acetoacetyl-CoA (R00238, EC 2.3.1.16, 2.3.1.9). Catalysed by acetyl-CoA C-acetyltransferase: IRL76_01805, IRL76_13625, IRL76_04210, IRL76_06140, IRL76_09035, IRL76_13685.
